Organism: Glycine max
Source: MapMan bin assignment (PLAZA 5.0)

Component EPL1 (2):
LOC100811280, LOC100795526

Component EAF6 (2):
- LOC100306348 (NuA4-domain containing protein)
- LOC100499798 (uncharacterized LOC100499798)

Component HAM (2):
- LOC100819116 (histone acetyltransferase of the MYST family 1)
- LOC100819168 (histone acetyltransferase of the MYST family 1)

Methylation reader component ING1 (3):
- LOC100787706 (PHD finger protein ING1)
- LOC100811464 (PHD finger protein ING1)
- LOC100787916 (inhibitor of growth protein 4-like)

MapMan bin: Chromatin organisation > post-translational histone modification > histone acetylation > NuA4 histone acetyltransferase complex > Piccolo module
Identifier: 12.3.1.1.1
Parent bin: Chromatin organisation > post-translational histone modification > histone acetylation > NuA4 histone acetyltransferase complex
Child terms with annotated genes: Chromatin organisation > post-translational histone modification > histone acetylation > NuA4 histone acetyltransferase complex > Piccolo module > component EPL1 (2); Chromatin organisation > post-translational histone modification > histone acetylation > NuA4 histone acetyltransferase complex > Piccolo module > component EAF6 (2); Chromatin organisation > post-translational histone modification > histone acetylation > NuA4 histone acetyltransferase complex > Piccolo module > acetyltransferase component HAM (2); Chromatin organisation > post-translational histone modification > histone acetylation > NuA4 histone acetyltransferase complex > Piccolo module > methylation reader component ING1 (3)
